CDP-diacylglycerol biosynthesis in Vigna radiata var. radiata

Class: Phospholipid metabolism. Proteins placed by automatic annotation (unreviewed entries).

Sub-pathway: CDP-diacylglycerol from sn-glycerol 3-phosphate
Step 1 of 3: glycerol-3-phosphate 1-O-acyltransferase (EC 2.3.1.15). Genes: LOC106777818 (A0A1S3VS01)
  sn-glycerol 3-phosphate + an acyl-CoA = a 1-acyl-sn-glycero-3-phosphate + CoA [RHEA:15325]
Step 2 of 3: 1-acylglycerol-3-phosphate O-acyltransferase (EC 2.3.1.51). Genes: LOC106757958 (A0A1S3TRG3), LOC106758646 (A0A1S3TTJ9), LOC106764903 (A0A1S3UFL4), LOC106772113 (A0A1S3V603), LOC106776327 (A0A1S3VMD7)
  a 1-acyl-sn-glycero-3-phosphate + an acyl-CoA = a 1,2-diacyl-sn-glycero-3-phosphate + CoA [RHEA:19709]
Step 3 of 3: phosphatidate cytidylyltransferase (EC 2.7.7.41). Genes: LOC106752424 (A0A1S3T751), LOC106762984 (A0A1S3U9B5), LOC106772188 (A0A1S3V6I4)
  a 1,2-diacyl-sn-glycero-3-phosphate + CTP + H(+) = a CDP-1,2-diacyl-sn-glycerol + diphosphate [RHEA:16229]

Not placed at a step:
Other members. Genes: LOC106765410 (A0A1S3UHK4)
